Pyridoxal 5'-phosphate salvage in Ramlibacter agri

Class: Cofactor metabolism. Proteins placed by automatic annotation (unreviewed entries).

Sub-pathway: pyridoxal 5'-phosphate from pyridoxine 5'-phosphate
Step 1 of 1: pyridoxal 5'-phosphate synthase (EC 1.4.3.5). Genes: pdxH (HHL11_14085, A0A848H8L6)
  pyridoxine 5'-phosphate + O2 = pyridoxal 5'-phosphate + H2O2 [RHEA:15149]
  pyridoxamine 5'-phosphate + O2 + H2O = pyridoxal 5'-phosphate + H2O2 + NH4(+) [RHEA:15817]
